EMBL GEMs Nitrobacter vulgaris Ab1: Polyprenyl Metabolism
Organism: Nitrobacter vulgaris Ab1
3 reactions and 2 genes.
The model file names no subsystems; reactions are grouped by the subsystem or pathway that their identifiers have in BiGG, VMH, KEGG or MetaCyc, so a group may be only a fragment of its pathway.

- Farnesyl diphosphate + 7 Isopentenyl diphosphate → 7 Diphosphate + All trans Decaprenyl diphosphate in the cytosol. Decaprenyl synthase (EC 2.5.1.91), encoded by WP_079446653.1.
- Isopentenyl diphosphate + All trans Decaprenyl diphosphate → Diphosphate + Undecaprenyl diphosphate in the cytosol. Undecaprenyl-diphosphate synthase, encoded by WP_079446653.1.
- 2-C-methyl-D-erythritol 2,4-cyclodiphosphate + H+ → 1-hydroxy-2-methyl-2-(E)-butenyl 4-diphosphate + H2O in the cytosol. 2C-methyl-D-erythritol 2,4 cyclodiphosphate dehydratase, encoded by WP_079445649.1.